# Dioxin degradation - Pseudomonas iranensis
KEGG pathway pie00621
Organism: Pseudomonas iranensis (Prokaryotes > Bacteria > other Gammaproteobacteria > Pseudomonas)
The steps and any description are KEGG's general ones. This genome's genes are matched to them by orthology.
Only part of this genome's gene assignments is listed here.
Class: Metabolism > Xenobiotics biodegradation and metabolism

[Reactions]
- 2-Hydroxymuconate <=> gamma-Oxalocrotonate (R03966, EC 5.3.2.6). Catalysed by 4-oxalocrotonate tautomerase: HU724_015000.
